Fusarium equiseti G328 (Fuseq1)
===============================

Carbohydrate-active enzymes of this genome, by CAZy family (JGI protein ids).
Taxonomy ID: 61235
Lineage: cellular organisms; Eukaryota; Opisthokonta; Fungi; Dikarya; Ascomycota; saccharomyceta; Pezizomycotina; leotiomyceta; sordariomyceta; Sordariomycetes; Hypocreomycetidae; Hypocreales; Nectriaceae; Fusarium; Fusarium incarnatum-equiseti species complex
PMID: 34893598
Glycoside Hydrolases (GH) in 285 proteins; GlycosylTransferases (GT) in 120 proteins; Polysaccharide Lyases (PL) in 27 proteins; Carbohydrate Esterases (CE) in 41 proteins; Auxiliary Activitys (AA) in 77 proteins; Carbohydrate-Binding Modules (CBM) in 84 proteins

GH1
  270193
  367359
  396177
  361819
GH2
  180008
  408298
  294996
  301699
  281287
  336360
  291674
  333679
  309771
  309801
  348614
GH3
  306450
  382149
  358101
  292448
  356424
  416420
  364064
  342772
  405007
  286295
  387972
  303708
  50266
  404883
  405127
  385406
  261549
  400125
  301665
  369488
  414953
  343589
  312812
  326338
GH5
  59273
  291797
  404942
  289905
  145536
  317676
  326948
  172589
  334952
  87564
  331380
  287358
GH5+CBM1
  322001
GH7
  343076
GH7+CBM1
  7318
GH10
  412608
  414072
  416708
GH10+CBM1
  335982
GH11
  401405
  418114
  367633
GH12
  411303
  416337
  123693
  310708
  304222
GH13
  21853
  346228
  357235
  336256
  404289
  414126
  312198
GH13+GH133
  367347
GH15
  278631
GH15+CBM20
  394405
  363896
GH16
  340008
  346063
  406213
  124727
  336910
  417097
  286162
  266035
  258133
  871
  320475
  401515
  270489
  47050
  408073
  375432
  326011
  338299
  348750
  169689
  398078
  335048
  299487
GH17
  341075
  377978
  261738
  349308
  339261
  297094
GH18
  368296
  392549
  390269
  162537
  348953
  348385
  350259
  237761
  347698
  391218
  157146
  388995
  16661
  331056
  390204
GH18+CBM18
  333832
GH20
  307457
  340197
  24322
  358250
GH27
  298011
GH27+CBMnc
  307631
GH28
  374831
  372869
  348357
  412373
  289790
GH29
  307695
GH31
  399182
  286636
  299268
  342184
  396377
  349223
  329239
  290392
GH32
  181798
  314794
  410398
  258423
  320592
GH33
  330313
GH35
  336398
  365538
  331732
  309909
GH36
  327677
  390250
  409896
GH37
  306573
  72644
GH38
  104574
GH39
  124011
  271386
GH43
  396186
  403223
  414542
  290288
  340966
  395298
  294561
  398593
  314099
  276522
  343439
  126861
  359045
  318195
GH43+CBM35
  307829
  393897
GH43+CBM6
  417585
GH43+CBM91
  282724
  290358
  369100
  301661
  364456
  356871
  418120
GH45+CBM1
  76171
GH47
  351259
  326727
  59032
  353108
  119199
  369283
  149806
  326609
  4467
GH51
  301707
  177828
GH53
  345553
GH54+CBM42
  340339
GH55
  90291
  391678
GH62
  347901
  400157
GH63
  281910
GH64
  394756
  344779
GH65
  305960
GH67
  183527
GH72
  53610
  68916
GH72+CBM43
  330525
GH74
  307596
GH75
  193306
GH76
  375686
  171081
  314480
  405732
  139207
  418024
  317412
  382609
GH78
  286297
  400624
  274548
  331393
  386403
  392809
  365032
  392173
  403762
GH79
  353272
GH81
  304861
GH88
  349335
  414742
GH93
  398579
  404440
GH95
  343590
GH105
  387978
  123906
  325981
GH114
  358487
  26814
  401601
  316850
GH115
  292736
  303586
GH125
  350486
  415131
  343116
GH127
  340786
GH128
  193579
  327505
  330288
GH132
  26772
  383344
GH134
  179878
GH135
  418551
GH139
  300412
GH141
  359220
GH146
  371919
GH152
  138890
GH154
  404766
  414744
  315969
GHnc
  394897
  320101
  334049
  258436
  327540
  379379
GT1
  387324
  418372
  166781
  365078
  278412
  126691
  290241
  288316
  415390
  270135
  353864
  70927
  350706
  345409
  402972
  390327
GT2
  276433
  339366
  282408
  257905
  83983
  353851
  379042
  4834
  303674
  412686
  122868
  333583
  294244
  388065
  41822
  392401
GT3
  104859
GT4
  324892
  193385
  376711
  353359
  374525
  402473
  315335
  401314
  276300
  293101
  16957
GT8
  364627
  417536
  43438
  83446
  416269
  345494
GT15
  329979
  75269
  302725
  371096
GT17
  150611
GT20
  53959
  117221
  62530
GT21
  410746
GT22
  318487
  409160
  152320
  285369
GT24
  333288
GT31
  339864
  340024
GT32
  301628
  280903
  30917
  365068
  334962
  286130
  341350
GT33
  35345
GT34
  365393
  318519
GT35
  34776
GT39
  6723
  174056
  286925
GT41
  353097
GT48
  368771
GT50
  367045
GT57
  369561
  150885
GT58
  35902
GT59
  329995
GT62
  67893
  103825
  350531
GT64
  275437
  417807
GT66
  359535
GT69
  6725
  341463
  364012
  350929
GT71
  415254
  306258
  335134
  340478
GT76
  28829
GT90
  335698
  280977
  295029
  302005
  162783
  176442
GTnc
  305233
  345421
  343538
  359972
  50443
  346066
  295902
  123892
  321997
  71010
  392148
  417697
PL1
  311046
  375596
  275544
  298728
  405805
  308071
  169669
  394906
  347143
  404237
  271156
PL1+CBM1
  363845
PL3
  401504
  371957
  321203
  333770
  182909
  321160
  294554
PL4
  269377
  278490
  380051
PL9
  398404
PL26
  398581
PL42
  301589
  307699
CE1
  416328
  375296
  310482
  275868
CE2
  401655
CE4
  373210
  262144
  336465
  274610
  351129
  313311
CE5
  325575
  408322
  375274
  310608
  66264
  364237
  274830
  325280
  400466
  326310
  324228
  398922
  335029
CE8
  414256
  357575
CE8+CE8+CE8+CE8+CE8
  405801
CE9
  142610
CE12
  400641
  404686
  357160
  164212
CE16
  354014
  375066
  375464
  331276
CEnc
  346604
AA1
  185543
  269337
  307938
  38385
  379321
  35685
  267587
  368506
  349230
  369838
  179055
  29295
AA2
  80277
  359164
  286136
  261029
  403491
AA3
  309056
  265051
  345539
  184907
  394127
  326053
  185339
  287885
  405665
  416473
  257122
  378784
  363023
  123725
  124368
  285924
  292432
  310118
  404199
  362501
AA4
  405775
AA5
  346215
  307550
AA6
  347613
AA7
  121750
  289779
  405793
  341504
AA8
  394886
AA8+AA3
  343686
  364695
AA8+AA3+CBM1
  356303
AA9
  351094
  348804
  55061
  333166
  348911
  45313
  162996
  270855
  343624
  394654
AA9+CBM1
  380484
  363207
AA9+CBM18
  112564
AA11
  54613
  355336
  394717
  6170
AA12
  274092
  170245
AA13
  392086
AA14
  376435
AA16
  336619
CBM1
  147363
CBM1+GH10
  401782
CBM1+GH5
  383779
CBM1+GH6
  364763
CBM1+PL3
  380899
CBM18+CBM18
  349462
  348062
CBM18+CBM18+CBM18+CBM18+CBM18+CBM18+CBM18+CBM18+CBM18+CBM18
  410432
CBM18+CBM18+GH18
  271370
  392937
  276587
CBM18+CE4+CBM18+CBM18
  299115
  89070
  275648
CBM18+GH16
  75059
CBM18+GH18
  256582
  321074
CBM21
  88405
  266494
  406933
  351723
  276739
  346174
CBM24+CBM24
  336087
CBM32+AA5
  348999
  345563
  359297
CBM38+GH32
  281134
CBM48
  381063
CBM48+GH13
  195069
CBM50
  368127
  307963
  258114
  47006
  387001
  324175
  410583
CBM50+CBM18+GH18
  235643
  178184
CBM50+CBM50
  357692
  327070
  50335
  403733
  386618
CBM50+CBM50+CBM18+GH18
  274802
  273248
CBM50+CBM50+CBM50
  306071
  402152
CBM50+CBM50+CBM50+CBM50
  405359
CBM50+CBM50+CBM50+CBM50+CBM50
  386882
CBM63
  321874
  290355
  376406
CBM87+CE18
  358486
CBMnc
  108044